Aminosugar metabolism in Peptoniphilus obesi ph1
Subsystem of AGORA2 Peptoniphilus obesi ph1, a genome-scale metabolic model of Peptoniphilus obesi ph1, version 2.01. It holds 7 reactions and 5 genes.
Reactions are grouped by the subsystem they have in other AGORA2 strains.

1. Glutamine-Fructose-6-Phosphate Transaminase, EC 2.6.1.16
   D-Fructose 6-phosphate + L-glutamine → D-Glucosamine 6-phosphate + L-glutamate  (cytoplasm)
   Genes: HGPB_RS04295

2. UDP-N-Acetylglucosamine Diphosphorylase, EC 2.7.7.23
   N-Acetyl-D-glucosamine 1-phosphate + H+ + UTP → Diphosphate + UDP-N-acetyl-alpha-D-glucosamine(2-)  (cytoplasm)
   Genes: HGPB_RS06450 and HGPB_RS06450

3. UDP-N-acetylglucosamine 2-epimerase, EC 5.1.3.14
   UDP-N-acetyl-alpha-D-glucosamine(2-) ⇌ UDP-N-acetyl-D-mannosamine  (cytoplasm)
   Genes: HGPB_RS07525

4. beta-1,4-N-acetylmannosaminyltransferase, EC 2.4.1.187
   UDP-N-acetyl-D-mannosamine + Undecaprenyl diphospho N-acetyl-glucosamine ⇌ N-Acetyl-beta-D-mannosaminyl-1,4-N-acetyl-D- glucosaminyldiphosphoundecaprenol + H+ + UDP  (cytoplasm)
   Genes: HGPB_RS01990

5. UDP-N-acetyl-D-glucosamine 2-epimerase (Hydrolysis), EC 3.2.1.183, 5.1.3.14, 5.1.3.7
   H2O + UDP-N-acetyl-alpha-D-glucosamine(2-) ⇌ N-acetyl-D-mannosamine + H+ + UDP  (cytoplasm)
   Genes: HGPB_RS07525

6. UDP-N-Acetylglucosamine 4-Epimerase, EC 5.1.3.7
   UDP-N-acetyl-alpha-D-glucosamine(2-) ⇌ UDP-N-acetyl-D-galactosamine(2-)  (cytoplasm)

7. UDP-N-acetylglucosamine 1-carboxyvinyltransferase (EC 2.5.1.7)
   Phosphoenolpyruvate + UDP-N-acetyl-alpha-D-glucosamine(2-) ⇌ phosphate + UDP-N-acetyl-3-O-(1-carboxyvinyl)-D-glucosamine  (cytoplasm)
   Genes: HGPB_RS08255